Protein biosynthesis > organelle machinery > mitochondrial ribosome > large ribosomal subunit proteome > component mtRPL2-C-terminal
Saccharum spontaneum, MapMan bin assignment (PLAZA 5.0)

Identifier: 17.7.1.1.3
Parent bin: Protein biosynthesis > organelle machinery > mitochondrial ribosome > large ribosomal subunit proteome

Genes assigned to this bin (2):
- Sspon.08G0017910-1B
- Sspon.08G0017910-2D
